L-leucine biosynthesis in Roseateles toxinivorans

Class: Amino-acid biosynthesis. Proteins placed by automatic annotation (unreviewed entries).

Sub-pathway: L-leucine from 3-methyl-2-oxobutanoate
Step 1 of 4: 2-isopropylmalate synthase (EC 2.3.3.13). Genes: leuA (DES47_11815, A0A4R6QA81), leuA (DES47_104327, A0A4R6QKW8)
  3-methyl-2-oxobutanoate + acetyl-CoA + H2O = (2S)-2-isopropylmalate + CoA + H(+) [RHEA:21524]
Step 2 of 4: 3-isopropylmalate dehydratase (EC 4.2.1.33). Genes: leuC (DES47_1011113, A0A4R6QU93), leuD (DES47_1011112, A0A4R6QUH8)
  (2R,3S)-3-isopropylmalate = (2S)-2-isopropylmalate [RHEA:32287]
Step 3 of 4: 3-isopropylmalate dehydrogenase (EC 1.1.1.85). Genes: leuB (DES47_1011111, A0A4R6QV18)
  (2R,3S)-3-isopropylmalate + NAD(+) = 4-methyl-2-oxopentanoate + CO2 + NADH [RHEA:32271]
Step 4 of 4: branched-chain-amino-acid transaminase (EC 2.6.1.42). Genes: ilvE (DES47_11290, A0A4R6QGJ3)
  L-leucine + 2-oxoglutarate = 4-methyl-2-oxopentanoate + L-glutamate [RHEA:18321]
  L-valine + 2-oxoglutarate = 3-methyl-2-oxobutanoate + L-glutamate [RHEA:24813]
  L-isoleucine + 2-oxoglutarate = (S)-3-methyl-2-oxopentanoate + L-glutamate [RHEA:24801]
